DNA replication in Vagococcus vulneris

Class: Genetic information processing. Proteins placed by automatic annotation (unreviewed entries).

Member: ribonucleoside-diphosphate reductase (EC 1.17.4.1). Genes: CBF37_05665 (A0A429ZYU5), CBF37_05660 (A0A429ZYV1)
  a 2'-deoxyribonucleoside 5'-diphosphate + [thioredoxin]-disulfide + H2O = a ribonucleoside 5'-diphosphate + [thioredoxin]-dithiol [RHEA:23252]
